Lipid-A-precursor biosynthesis

Organism: Hordeum vulgare
Source: Plant Reactome R-HVU-1119323

Inferred computationally, by protein orthology, from the curated rice pathway; names of forms and residue numbers follow that pathway's proteins.

Parent pathway: Fatty acid and lipid metabolism

Steps:

Reaction 1: Lipid-A-disaccharide synthase
Equation: 2,3-bis(3-hydroxymyristoyl)-beta-D-glucosaminyl 1-phosphate + UDP-2,3-bis(3-hydroxymyristoyl)glucosamine => lipid A disaccharide + UDP
Location: cytosol
Catalyst: LOC123444425, lipid-A-disaccharide synthase activity (EC 2.4.1.182)
Where:
  2,3-bis(3-hydroxymyristoyl)-beta-D-glucosaminyl 1-phosphate = lipid X
  UDP-2,3-bis(3-hydroxymyristoyl)glucosamine = UDP-2,3-bis(3-hydroxytetradecanoyl)-D-glucosamine
  lipid A disaccharide = 2,3,2',3'-tetrakis(3-hydroxytetradecanoyl)-alpha-D-glucosaminyl-1,6-beta-D-glucosamine 1-phosphate

Participating genes (1): LOC123444425